Prephenate biosynthesis in Caldicellulosiruptor owensensis OL

Class: Metabolic intermediate biosynthesis. Proteins placed by automatic annotation (unreviewed entries).

Sub-pathway: prephenate from chorismate
Step 1 of 1: chorismate mutase (EC 5.4.99.5). Genes: Calow_1115 (E4Q1E4)
  chorismate = prephenate [RHEA:13897]
